A KEGG organism pathway
Organism: Clostridium caseinilyticum (Prokaryotes > Bacteria > Clostridia > Clostridium)
Genes are placed on KEGG's reference pathway by orthology. The organism may not use every step.
Only part of this genome's gene assignments is listed here.

Reactions:
- L-Aspartate => L-Asparagine. ATP + L-Aspartate + Ammonia <=> AMP + Diphosphate + L-Asparagine (R00483, EC 6.3.1.1). Catalysed by aspartate--ammonia ligase: asnA (ACFLKC_07010).
- Glycine <=> L-Serine. 5,10-Methylenetetrahydrofolate + Glycine + H2O <=> Tetrahydrofolate + L-Serine (R00945, EC 2.1.2.1). Catalysed by glycine hydroxymethyltransferase: glyA (ACFLKC_11600).

The pathway described above: Cyanoamino acid metabolism - Clostridium caseinilyticum
KEGG pathway ccak00460
Class: Metabolism > Metabolism of other amino acids
